Protein translocation > endoplasmic reticulum > co-translational insertion system > accessory component Sec62
Triticum turgidum, MapMan bin assignment (PLAZA 5.0)

Identifier: 23.3.1.4
Parent bin: Protein translocation > endoplasmic reticulum > co-translational insertion system

Genes assigned to this bin (2):
- TRITD6Bv1G112560
- TRITD6Av1G120280
